A KEGG organism pathway
Organism: Lactococcus protaetiae (Prokaryotes > Bacteria > Bacilli > Lactococcus)
Derived from the reference map by orthology, which does not show that the pathway is active here.

## Genes
- FLP15_07385: family 20 glycosylhydrolase [K12373; EC 3.2.1.52]
- FLP15_07360: alpha-mannosidase [K01191; EC 3.2.1.24]

The pathway described above: Other glycan degradation - Lactococcus protaetiae
KEGG pathway lack00511
Class: Metabolism > Glycan biosynthesis and metabolism
